Organism: Beta vulgaris subsp. vulgaris
Source: MapMan bin assignment (MapMan store resource 534)

Component (1):
bv1_001770_morm

Component (1):
bv1_013620_wrjg

MapMan bin: DNA damage response > mismatch repair (MMR) > MLH1-PMS1 heterodimer
Identifier: 14.7.2
Parent bin: DNA damage response > mismatch repair (MMR)
Child terms with annotated genes: DNA damage response > mismatch repair (MMR) > MLH1-PMS1 heterodimer > component MLH1 (1); DNA damage response > mismatch repair (MMR) > MLH1-PMS1 heterodimer > component PMS1 (1)
